# Escherichia coli H17

Carbohydrate-active enzymes of this genome, by CAZy family (locus or protein name [GenBank protein]).
Taxonomy ID: 562
Lineage: cellular organisms; Bacteria; Pseudomonadati; Pseudomonadota; Gammaproteobacteria; Enterobacterales; Enterobacteriaceae; Escherichia
Glycoside Hydrolases (GH) in 53 proteins; GlycosylTransferases (GT) in 47 proteins; Carbohydrate Esterases (CE) in 5 proteins; Carbohydrate-Binding Modules (CBM) in 8 proteins

GH1
  B9T59_20055 [AWR84454.1]
  B9T59_19190 [AWR82972.1]
  B9T59_26595 [AWR84246.1]
GH2
  B9T59_00060 [AWR79701.1]
  B9T59_16830 [AWR82593.1]
  B9T59_06220 (LacZ) [AWR80770.1]
GH3
  B9T59_24545 [AWR83906.1]
  B9T59_03475 [AWR80279.1]
GH4
  B9T59_13290 [AWR81969.1]
  B9T59_10805 [AWR81549.1]
  B9T59_00700 [AWR79816.1]
GH8
  B9T59_14385 [AWR82156.1]
GH13
  B9T59_25650 [AWR84087.1]
  B9T59_01745 [AWR80000.1]
  B9T59_09700 [AWR81367.1]
  B9T59_14115 [AWR82114.1]
GH23
  B9T59_24925 (EmtA) [AWR83968.1]
  B9T59_08510 [AWR81171.1]
  B9T59_20965 [AWR83282.1]
  B9T59_18840 [AWR82910.1]
GH23+CBM50+CBM50
  B9T59_07305 [AWR80959.1]
GH24
  B9T59_20505 [AWR83204.1]
GH25
  B9T59_03210 [AWR80233.1]
GH31
  B9T59_12215 [AWR81791.1]
  B9T59_13590 [AWR82017.1]
  B9T59_08350 [AWR81144.1]
GH32
  B9T59_18195 [AWR82808.1]
  B9T59_19730 [AWR83063.1]
GH36
  B9T59_10310 [AWR81478.1]
GH37
  B9T59_14475 (TreF) [AWR82170.1]
  B9T59_24975 (TreA) [AWR83975.1]
GH73
  B9T59_14120 [AWR82115.1]
  B9T59_24405 (FlgJ) [AWR83878.1]
GH77
  B9T59_15120 [AWR82289.1]
GH102
  B9T59_19520 [AWR83024.1]
GH103
  B9T59_20130 [AWR83137.1]
GH104
  B9T59_03040 [AWR80200.1]
  B9T59_06750 [AWR80860.1]
GH127
  B9T59_14040 [AWR82099.1]
GH186
  B9T59_24245 (MdoG) [AWR84487.1]
  B9T59_25995 (MdoD) [AWR84148.1]
GHnc
  B9T59_27065 [AWR84546.1]
  B9T59_30255 [AWR85089.1]
  B9T59_28580 [AWR84818.1]
  B9T59_18470 [AWR82856.1]
  B9T59_29975 [AWR85036.1]
  B9T59_27150 [AWR84562.1]
  B9T59_27965 [AWR84696.1]
  B9T59_18750 [AWR82899.1]
  B9T59_24495 [AWR83896.1]
GT2
  B9T59_06135 [AWR80757.1]
  B9T59_02695 [AWR80137.1]
  B9T59_13790 [AWR82054.1]
  B9T59_14375 (BcsA) [AWR82154.1]
  B9T59_13825 [AWR82061.1]
  B9T59_24250 [AWR83848.1]
  B9T59_02770 [AWR80152.1]
  B9T59_24010 [AWR83813.1]
  B9T59_02790 [AWR80156.1]
  B9T59_02685 [AWR80135.1]
  B9T59_22485 [AWR83557.1]
GT2+GT25
  B9T59_07140 [AWR80929.1]
GT4
  B9T59_02675 [AWR80133.1]
  B9T59_02780 [AWR80154.1]
  B9T59_24005 [AWR83812.1]
  B9T59_13760 [AWR82048.1]
  B9T59_02745 [AWR80147.1]
  B9T59_02715 [AWR80141.1]
GT4+GT2
  B9T59_24070 [AWR83820.1]
GT5
  B9T59_15050 [AWR82276.1]
GT8
  B9T59_13770 [AWR82050.1]
  B9T59_24020 (fragment) [AWR83815.1]
  B9T59_13785 [AWR82053.1]
  B9T59_13775 [AWR82051.1]
GT9
  B9T59_13755 [AWR82047.1]
  B9T59_13805 [AWR82057.1]
  B9T59_13800 [AWR82056.1]
GT19
  B9T59_07455 [AWR80981.1]
GT20
  B9T59_01575 [AWR79972.1]
GT26
  B9T59_12715 [AWR81872.1]
GT28
  B9T59_07965 [AWR81074.1]
GT30
  B9T59_13750 [AWR82046.1]
GT35
  B9T59_15115 [AWR82288.1]
  B9T59_15055 [AWR82277.1]
GT51
  B9T59_07620 [AWR81009.1]
  B9T59_16165 [AWR82477.1]
  B9T59_15250 [AWR82312.1]
GT56
  B9T59_12725 [AWR81874.1]
GT83
  B9T59_22470 [AWR83554.1]
GT107+GT107
  B9T59_17560 [AWR82727.1]
GT119
  B9T59_07970 [AWR81075.1]
  B9T59_04815 [AWR80514.1]
GT120
  B9T59_12720 [AWR81873.1]
GT121
  B9T59_13795 [AWR82055.1]
GT140
  B9T59_17540 [AWR82723.1]
CE8
  B9T59_04080 [AWR80392.1]
CE9
  B9T59_16520 [AWR82540.1]
  B9T59_04615 [AWR80482.1]
CE11
  B9T59_07935 [AWR81068.1]
CEnc
  B9T59_09040 [AWR84357.1]
CBM34+GH13
  B9T59_05935 [AWR80719.1]
CBM48+GH13
  B9T59_15035 [AWR82273.1]
  B9T59_15040 [AWR82274.1]
CBM50
  B9T59_19305 [AWR82989.1]
  B9T59_19920 (NlpD) [AWR83100.1]
  B9T59_01370 [AWR79936.1]
  B9T59_20320 [AWR83171.1]